Viral life cycle - HIV-1 - Pseudomonas shahriarae
KEGG pathway pshh03250
Organism: Pseudomonas shahriarae (Prokaryotes > Bacteria > other Gammaproteobacteria > Pseudomonas)
Projected from a reference pathway through KEGG orthologs, so not all of it need apply to this organism.
Class: Genetic Information Processing > Information processing in viruses

[Genes]
- HU773_007895: peptidylprolyl isomerase [K03767; EC 5.2.1.8]
